Galactose metabolism in Streptococcus oralis subsp. dentisani

Class: Carbohydrate metabolism. Proteins placed by automatic annotation (unreviewed entries).

Member: galactokinase (EC 2.7.1.6). Genes: galK (CYK16_05555, A0A2I1UDG7)
  alpha-D-galactose + ATP = alpha-D-galactose 1-phosphate + ADP + H(+) [RHEA:13553]
Member: UDP-glucose--hexose-1-phosphate uridylyltransferase (EC 2.7.7.12). Genes: galT (CYK16_05560, A0A2I1UDG2)
  alpha-D-galactose 1-phosphate + UDP-alpha-D-glucose = alpha-D-glucose 1-phosphate + UDP-alpha-D-galactose [RHEA:13989]
Member: UDP-glucose 4-epimerase (EC 5.1.3.2). Genes: galE (CYK16_07285, A0A2I1UD93), galE (CYK16_06475, A0A2I1UE38)
  UDP-alpha-D-glucose = UDP-alpha-D-galactose [RHEA:22168]
